Glycine, serine and threonine metabolism - Corynebacterium uberis
KEGG pathway cuw00260
Organism: Corynebacterium uberis (Prokaryotes > Bacteria > Actinomycetota > Corynebacterium)
The steps and any description are KEGG's general ones. This genome's genes are matched to them by orthology.
Only part of this genome's gene assignments is listed here.
Class: Metabolism > Amino acid metabolism

Threonine biosynthesis, aspartate => homoserine => threonine (module M00018, complete in this genome):
Step 1: L-Aspartate => 4-Phospho-L-aspartate. ATP + L-Aspartate <=> ADP + 4-Phospho-L-aspartate (R00480, EC 2.7.2.4). Catalysed by aspartate kinase: LH390_00820.
Step 2: 4-Phospho-L-aspartate => L-Aspartate 4-semialdehyde. L-Aspartate 4-semialdehyde + Orthophosphate + NADP+ <=> 4-Phospho-L-aspartate + NADPH + H+ (R02291, EC 1.2.1.11). Catalysed by aspartate-semialdehyde dehydrogenase: LH390_00825.
Step 3: L-Aspartate 4-semialdehyde <=> L-Homoserine. L-Homoserine + NAD+ <=> L-Aspartate 4-semialdehyde + NADH + H+ (R01773, EC 1.1.1.3). Catalysed by homoserine dehydrogenase: LH390_04670. Alternatively: L-Homoserine + NADP+ <=> L-Aspartate 4-semialdehyde + NADPH + H+ (R01775, EC 1.1.1.3). Catalysed by homoserine dehydrogenase: LH390_04670.
Step 4: L-Homoserine => O-Phospho-L-homoserine. ATP + L-Homoserine <=> ADP + O-Phospho-L-homoserine (R01771, EC 2.7.1.39). Catalysed by homoserine kinase: thrB (LH390_04675).
Step 5: O-Phospho-L-homoserine => L-Threonine. O-Phospho-L-homoserine + H2O <=> L-Threonine + Orthophosphate (R01466, EC 4.2.3.1). Catalysed by threonine synthase: thrC (LH390_07895).

Glycine cleavage system (module M00621, complete in this genome):
Step 1: Glycine + Lipoylprotein <=> [Protein]-S8-aminomethyldihydrolipoyllysine + CO2 (R03425, EC 1.4.4.2). Catalysed by glycine cleavage system P protein (glycine dehydrogenase): gcvP (LH390_07820).
Step 2: [Protein]-S8-aminomethyldihydrolipoyllysine + Tetrahydrofolate <=> Dihydrolipoylprotein + 5,10-Methylenetetrahydrofolate + Ammonia (R04125, EC 2.1.2.10). Catalysed by glycine cleavage system T protein (aminomethyltransferase): gcvT (LH390_07825).
Step 3: Dihydrolipoylprotein => Lipoylprotein. Dihydrolipoylprotein + NAD+ <=> Lipoylprotein + NADH + H+ (R03815, EC 1.8.1.4). Catalysed by dihydrolipoyl dehydrogenase: lpdA (LH390_01130).
Step 4: From the substrate of step 2: Glycine + Tetrahydrofolate => Ammonia + 5,10-Methylenetetrahydrofolate. Glycine + Tetrahydrofolate + NAD+ <=> 5,10-Methylenetetrahydrofolate + Ammonia + CO2 + NADH + H+ (R01221, EC 1.4.1.27). Catalysed by glycine cleavage system P protein (glycine dehydrogenase): gcvP; dihydrolipoyl dehydrogenase: lpdA; glycine cleavage system T protein (aminomethyltransferase): gcvT; glycine cleavage system H protein: gcvH (LH390_07830).

Serine biosynthesis, glycerate-3P => serine (module M00020, partly present):
Step 1: 3-Phospho-D-glycerate <=> 3-Phosphonooxypyruvate. 3-Phospho-D-glycerate + NAD+ <=> 3-Phosphonooxypyruvate + NADH + H+ (R01513, EC 1.1.1.95). Catalysed by D-3-phosphoglycerate dehydrogenase / 2-oxoglutarate reductase: serA (LH390_05075).
Step 2: 3-Phosphonooxypyruvate <=> O-Phospho-L-serine. O-Phospho-L-serine + 2-Oxoglutarate <=> 3-Phosphonooxypyruvate + L-Glutamate (R04173, EC 2.6.1.52). Catalysed by phosphoserine aminotransferase: serC (LH390_03170).
Step 3: O-Phospho-L-serine => L-Serine. Reaction R00582.

Further reactions:
- Glycine <=> L-Serine. 5,10-Methylenetetrahydrofolate + Glycine + H2O <=> Tetrahydrofolate + L-Serine (R00945, EC 2.1.2.1). Catalysed by glycine hydroxymethyltransferase: LH390_03890.
- L-Serine => Pyruvate. L-Serine <=> Pyruvate + Ammonia (R00220, EC 4.3.1.17, 4.3.1.19). Catalysed by L-serine dehydratase: LH390_06355; threonine dehydratase: ilvA (LH390_07410).
- L-Threonine => 2-Oxobutanoate. L-Threonine <=> 2-Oxobutanoate + Ammonia (R00996, EC 4.3.1.19). Catalysed by threonine dehydratase: ilvA.
- L-Serine => L-Tryptophan. L-Serine + Indoleglycerol phosphate <=> L-Tryptophan + D-Glyceraldehyde 3-phosphate + H2O (R02722, EC 4.2.1.20). Catalysed by tryptophan synthase alpha chain: trpA (LH390_11415); tryptophan synthase beta chain: trpB (LH390_11410).
- D-Glycerate => 2-Phospho-D-glycerate. D-Glycerate + ATP <=> 2-Phospho-D-glycerate + ADP (R08572, EC 2.7.1.165). Catalysed by glycerate 2-kinase: LH390_07275.
- 2-Phospho-D-glycerate <=> 3-Phospho-D-glycerate (R01518, EC 5.4.2.11). Catalysed by 2,3-bisphosphoglycerate-dependent phosphoglycerate mutase: LH390_01245.

Modules complete in this genome:
- Threonine biosynthesis, aspartate => homoserine => threonine (M00018)
- Glycine cleavage system (M00621)
